RNA degradation - Corticium candelabrum
KEGG pathway cclm03018
Organism: Corticium candelabrum (Eukaryotes > Animals > other Metazoa > Poriferans)
The steps and any description are KEGG's general ones. This genome's genes are matched to them by orthology.
Only part of this genome's gene assignments is listed here.
Class: Genetic Information Processing > Folding, sorting and degradation

The correct processing, quality control and turnover of cellular RNA molecules are critical to many aspects in the expression of genetic information. In eukaryotes, two major pathways of mRNA decay exist and both pathways are initiated by poly(A) shortening of the mRNA. In the 5' to 3' pathway, this is followed by decapping which then permits the 5' to 3' exonucleolytic degradation of transcripts. In the 3' to 5' pathway, the exosome, a large multisubunit complex, plays a key role. The exosome exists in archaeal cells, too. In bacteria, endoribonuclease E, a key enzyme involved in RNA decay and processing, organizes a protein complex called degradosome. RNase E or R interacts with the phosphate-dependent exoribonuclease polynucleotide phosphorylase, DEAD-box helicases, and additional factors in the RNA-degrading complex.

## Interactions and regulation (reference wiring, genes placed by orthology)
  Key: -> activation, -| inhibition, => induced expression, =| repressed expression, --- binding, -+- dissociation, ..> indirect effect, -/- lost interaction, ... state change.
  134195489 [PABPC] -> 134189340 [CNOT7_8]

## Genes
  134179464: polyribonucleotide nucleotidyltransferase [K00962; EC 2.7.7.8]
  134182258: poly(A)-specific ribonuclease [K01148; EC 3.1.13.4]
  134194246: exosome complex component RRP45 [K03678]
  134180121: molecular chaperone DnaK [K04043]
  134193457: chaperonin GroEL [K04077; EC 5.6.1.7]
  134191933: exosome complex component CSL4 [K07573]
  134196624: exosome complex component RRP41 [K11600]
  134185110: CCR4-NOT transcription complex subunit 3 [K12580]
  134189340: CCR4-NOT transcription complex subunit 7/8 [K12581]
  134181235: m7GpppX diphosphatase [K12584; EC 3.6.1.59]
  134190865: exosome complex exonuclease DIS3/RRP44 [K12585; EC 3.1.13.-]
  134192309: exosome complex component RRP43 [K12586]
  134195818: exosome complex component MTR3 [K12587]
  134181068: exosome complex exonuclease RRP6 [K12591; EC 3.1.13.-]
  134178403: M-phase phosphoprotein 6, animal type [K12593]
  134185495: ATP-dependent RNA helicase DOB1 [K12598; EC 5.6.2.6]
  134190538: antiviral helicase SKI2 [K12599; EC 5.6.2.6]
  134192217: superkiller protein 3 [K12600]
  134187755: WD repeat-containing protein 61 [K12602]
  134184038: CCR4-NOT transcription complex subunit 6 [K12603; EC 3.1.13.4]
  134179178: CCR4-NOT transcription complex subunit 1 [K12604]
  134194047: CCR4-NOT transcription complex subunit 2 [K12605]
  134177543: ATP-dependent RNA helicase DDX6/DHH1 [K12614; EC 5.6.2.7]
  134182791: 5'-3' exoribonuclease 1 [K12618; EC 3.1.13.-]
  134198143: 5'-3' exoribonuclease 2 [K12619; EC 3.1.13.-]
  134195578: U6 snRNA-associated Sm-like protein LSm1 [K12620]
  134190919: U6 snRNA-associated Sm-like protein LSm2 [K12621]
  134188184: U6 snRNA-associated Sm-like protein LSm3 [K12622]
  134185486: U6 snRNA-associated Sm-like protein LSm4 [K12623]
  134196963: U6 snRNA-associated Sm-like protein LSm5 [K12624]
  134192264: U6 snRNA-associated Sm-like protein LSm6 [K12625]
  134187965: U6 snRNA-associated Sm-like protein LSm7 [K12626]
  134197432: U6 snRNA-associated Sm-like protein LSm8 [K12627]
  134195489: polyadenylate-binding protein 1-B-like isoform X1 [K13126]
  134189503: U8 snoRNA-decapping enzyme [K16855; EC 3.6.1.62, 3.6.1.64]
